# Viral life cycle - HIV-1 - Polynucleobacter necessarius
KEGG pathway pne03250
Organism: Polynucleobacter necessarius (Prokaryotes > Bacteria > Betaproteobacteria > Polynucleobacter)
Derived from the reference map by orthology, which does not show that the pathway is active here.
Only part of this genome's gene assignments is listed here.
Class: Genetic Information Processing > Information processing in viruses

## Genes
* Pnec_1073: peptidyl-prolyl cis-trans isomerase cyclophilin type [K03767; EC 5.2.1.8]
